EMBL GEMs Enterococcus columbae DSM 7374 ATCC 51263: Reactions with no subsystem
Organism: Enterococcus columbae DSM 7374 ATCC 51263
14 reactions and 10 genes.

reaction | equation | compartment | EC | gene rule | PMID
ASR2: Arsenate reductase (thioredoxin) | Arsenate + Reduced thioredoxin -> Arsenite + H2O + Oxidized thioredoxin | cytosol | 1.20.4.4 | WP_016182880.1 | -
GTHPe_1: Glutathione peroxidase | Oxidized glutathione + 2 H2O <-> 2 Reduced glutathione + Hydrogen peroxide | extracellular space | - | WP_016184289.1 | -
ICH: IMP cyclohydrolase | 5-Formamido-1-(5-phospho-D-ribosyl)imidazole-4-carboxamide -> H2O + IMP | cytosol | 3.5.4.10 | WP_016182513.1 | -
KARA1i: Acetohydroxy acid isomeroreductase | (S)-2-Acetolactate + H+ + NADPH -> (R)-2,3-Dihydroxy-3-methylbutanoate + NADP+ | cytosol | 1.1.1.86 | WP_016183119.1 | -
KDOCT | CTP + 3-Deoxy-D-manno-2-octulosonate -> CMP-3-deoxy-D-manno-octulosonate + Diphosphate | cytosol | 2.7.7.38 | - | -
NCTPPRT: Nicotinate phosphoribosyltransferase | Nicotinate D-ribonucleotide + Diphosphate <-> H+ + Nicotinate + 5-Phospho-alpha-D-ribose 1-diphosphate | cytosol | - | WP_016182230.1 | -
PGM_1: Phosphoglycerate mutase | 3-Phospho-D-glycerate <-> D-Glycerate 2-phosphate | cytosol | 5.4.2.12 | WP_016182821.1 | -
SCYSSL_1: SCYSSL | 2 Reduced glutathione + S-Sulfo-L-cysteine <-> L-Cysteine + Oxidized glutathione + H+ + Sulfite | cytosol | - | - | -
SHSL1_1: O succinylhomoserine lyase  L cysteine | L-Cysteine + O-Succinyl-L-homoserine -> H+ + Succinate + L Cystathionine | cytosol | - | WP_016183925.1 | -
CYSTL_1: Cystathionine b lyase | H2O + L Cystathionine -> L-Homocysteine + Ammonium + Pyruvate | cytosol | - | - | -
POR_2: Pyruvate synthase | CoA + Pyruvate + Ferredoxin (oxidized form 4:2) <-> Acetyl-CoA + CO2 + H+ + Ferredoxin (reduced form 4:2) | cytosol | - | WP_016182972.1 | -
HMGCOASi: Hydroxymethylglutaryl CoA synthase (ir) | Acetoacetyl-CoA + Acetyl-CoA + H2O -> CoA + H+ + Hydroxymethylglutaryl CoA | cytosol | 2.3.3.10 | WP_016183148.1 | -
HMGCOARi: Hydroxymethylglutaryl CoA reductase (ir) | 2 H+ + 2 NADPH + Hydroxymethylglutaryl CoA -> CoA + 2 NADP+ + R Mevalonate | cytosol | 1.1.1.34 | WP_016183146.1 | -
Growth: Biomass reaction | 0.000215957 10-Formyltetrahydrofolate + 0.497466 L-Alanine + 0.000215957 S-Adenosyl-L-methionine + 0.286451 L-Arginine + 0.233442 L-Asparagine + 0.233442 L-Aspartate + 52.4155 ATP + 0.00504062 Calcium + 0.00504062 Chloride + 0.000557809 CoA + 9.68419e-05 Co2+ + 0.129292 CTP + 0.000686609 Cu2+ + 0.0886878 L-Cysteine + 0.0253397 DATP + 0.0261638 DCTP + 0.0261638 DGTP + 0.0253397 DTTP + 0.000215957 FAD + 0.00650293 Fe2+ + 0.00756142 Fe3+ + 0.254849 L-Glutamine + 0.254849 L-Glutamate + 0.59329 Glycine + 0.208303 GTP + 47.0666 H2O + 0.0917461 L-Histidine + 0.281354 L-Isoleucine + 0.189029 Potassium + 0.436303 L-Leucine + 0.332324 L-Lysine + 0.148832 L-Methionine + 0.00840103 Magnesium + 0.000215957 5,10-Methylenetetrahydrofolate + 0.000669178 Mn2+ + 9.68419e-05 Menaquinol 8 + 0.00177318 NAD+ + 0.000432883 NADP+ + 0.179414 L-Phenylalanine + 0.214074 L-Proline + 0.000215957 Pyridoxal 5'-phosphate + 0.000215957 Riboflavin + 0.208977 L-Serine + 0.004201 Sulfate + 0.000215957 5,6,7,8-Tetrahydrofolate + 0.000215957 Thiamine diphosphate + 0.245675 L-Threonine + 0.0550478 L-Tryptophan + 0.133541 L-Tyrosine + 0.0968419 Undecaprenyl-diphospho-N-acetylmuramoyl-(N-acetylglucosamine)-L-ala-D-glu-meso-2,6-diaminopimeloyl-D-ala-D-ala + 0.139553 UTP + 0.409798 L-Valine + 0.000330231 Zinc -> 52.2462 ADP + 52.2462 H+ + 52.242 Phosphate + 0.749462 Diphosphate | cytosol | - | - | -

Genes: WP_016182880.1, WP_016184289.1, WP_016183146.1, WP_016183148.1, WP_016182513.1, WP_016183119.1, WP_016182230.1, WP_016182821.1, WP_016182972.1, WP_016183925.1